Organism: Ectothiorhodosinus mongolicus. Proteins placed by automatic annotation (unreviewed entries).

Sub-pathway: GDP-L-fucose from GDP-alpha-D-mannose
Step 2 of 2: GDP-L-fucose synthase (EC 1.1.1.271). Genes: fcl (SAMN05216526_0853, A0A1R3VVS3)
  GDP-beta-L-fucose + NADP(+) = GDP-4-dehydro-alpha-D-rhamnose + NADPH + H(+) [RHEA:18885]

Pathway: GDP-L-fucose biosynthesis via de novo pathway (nucleotide-sugar biosynthesis) in Ectothiorhodosinus mongolicus.
